One subsystem of Aeromonas_bestiarum_S23_bc23__testmultiplegenomes_RAST_fbamodel_SEED_model (TheMEMOLab/SalmonMicrobialGenomeAtlas_SMGA), a genome-scale metabolic model of Aeromonas bestiarum: 6 reactions and 5 genes.
The model file names no subsystems; reactions are grouped by the subsystem or pathway that their identifiers have in BiGG, VMH, KEGG or MetaCyc, so a group may be only a fragment of its pathway.

reaction | equation | compartment | EC | gene rule | PMID
ATP:D-ribulose 5-phosphotransferase | ATP + D-Ribulose → ADP + H+ + D-Ribulose5-phosphate | cytosol_0 | 2.7.1.16, 2.7.1.47 | Aeromonas_bestiarum_S23_bc23__testmultiplegenomes.RAST.CDS.1138 | -
L Arabinose aldose ketose isomerase | L-Arabinose ⇌ L-Ribulose | cytosol_0 | 5.3.1.4 | Aeromonas_bestiarum_S23_bc23__testmultiplegenomes.RAST.CDS.1136 | -
ATP:L-ribulose 5-phosphotransferase | ATP + L-Ribulose → ADP + H+ + L-ribulose-5-phosphate | cytosol_0 | 2.7.1.16 | Aeromonas_bestiarum_S23_bc23__testmultiplegenomes.RAST.CDS.1138 | -
L-ribulose-5-phosphate 4-epimerase | L-ribulose-5-phosphate ⇌ D-Xylulose5-phosphate | cytosol_0 | 5.1.3.4 | Aeromonas_bestiarum_S23_bc23__testmultiplegenomes.RAST.CDS.1137 | -
UTP:alpha-D-glucose-1-phosphate uridylyltransferase | UTP + Glucose-1-phosphate → PPi + UDP-glucose | cytosol_0 | 2.7.7.9 | Aeromonas_bestiarum_S23_bc23__testmultiplegenomes.RAST.CDS.37 | -
UDP glucose NAD plus 6 oxidoreductase | H2O + 2 NAD + UDP-glucose ⇌ 2 NADH + 3 H+ + UDPglucuronate | cytosol_0 | 1.1.1.22 | Aeromonas_bestiarum_S23_bc23__testmultiplegenomes.RAST.CDS.2723 | -

Subsystem: Pentose and glucuronate interconversions